One subsystem of Aliivibrio_sp__A26_bc70__testmultiplegenomes_RAST_fbamodel_SEED_model (TheMEMOLab/SalmonMicrobialGenomeAtlas_SMGA), a genome-scale metabolic model of Aliivibrio sp.: 17 reactions and 28 genes.
The model file names no subsystems; reactions are grouped by the subsystem or pathway that their identifiers have in BiGG, VMH, KEGG or MetaCyc, so a group may be only a fragment of its pathway.

1. ATP oxaloacetate carboxy lyase transphosphorylatingphosphoenolpyruvate forming, EC 4.1.1.49
   ATP + Oxaloacetate => ADP + CO2 + Phosphoenolpyruvate  (cytosol_0)
   Genes: Aliivibrio_sp._A26_bc70__testmultiplegenomes.RAST.CDS.207

2. ATP pyruvate 2 O phosphotransferase, EC 2.7.1.40
   ADP + Phosphoenolpyruvate + H+ => ATP + Pyruvate  (cytosol_0)
   Genes: Aliivibrio_sp._A26_bc70__testmultiplegenomes.RAST.CDS.434 or Aliivibrio_sp._A26_bc70__testmultiplegenomes.RAST.CDS.3569

3. pyruvate thiamin diphosphate acetaldehydetransferase decarboxylating, EC 1.2.4.1, 2.2.1.6, 4.1.1.1
   Pyruvate + TPP + H+ => CO2 + 2-Hydroxyethyl-ThPP  (cytosol_0)
   Genes: ((Aliivibrio_sp._A26_bc70__testmultiplegenomes.RAST.CDS.431 or Aliivibrio_sp._A26_bc70__testmultiplegenomes.RAST.CDS.127) and (Aliivibrio_sp._A26_bc70__testmultiplegenomes.RAST.CDS.128 or Aliivibrio_sp._A26_bc70__testmultiplegenomes.RAST.CDS.430)) or Aliivibrio_sp._A26_bc70__testmultiplegenomes.RAST.CDS.2481

4. 2-(alpha-Hydroxyethyl)thiamine diphosphate:lipoamide, EC 1.2.4.1
   Lipoamide + 2-Hydroxyethyl-ThPP => TPP + S-Acetyldihydrolipoamide  (cytosol_0)
   Genes: Aliivibrio_sp._A26_bc70__testmultiplegenomes.RAST.CDS.2481

5. acetyl-CoA:enzyme N6-(dihydrolipoyl)lysine S-acetyltransferase, EC 2.3.1.12
   CoA + S-Acetyldihydrolipoamide => Acetyl-CoA + Dihydrolipoamide  (cytosol_0)
   Genes: Aliivibrio_sp._A26_bc70__testmultiplegenomes.RAST.CDS.2480

6. 2 phospho D glycerate hydro lyase phosphoenolpyruvate forming, EC 4.2.1.11
   2-Phospho-D-glycerate <=> H2O + Phosphoenolpyruvate  (cytosol_0)
   Genes: Aliivibrio_sp._A26_bc70__testmultiplegenomes.RAST.CDS.638

7. D-Glyceraldehyde-3-phosphate:NAD+ oxidoreductase(phosphorylating), EC 1.2.1.12, 1.2.1.59
   NAD + Phosphate + Glyceraldehyde3-phosphate <=> NADH + H+ + 1,3-Bisphospho-D-glycerate  (cytosol_0)
   Genes: Aliivibrio_sp._A26_bc70__testmultiplegenomes.RAST.CDS.1943 or Aliivibrio_sp._A26_bc70__testmultiplegenomes.RAST.CDS.322

8. ATP:3-phospho-D-glycerate 1-phosphotransferase, EC 2.7.2.3
   ATP + 3-Phosphoglycerate <=> ADP + 1,3-Bisphospho-D-glycerate  (cytosol_0)
   Genes: Aliivibrio_sp._A26_bc70__testmultiplegenomes.RAST.CDS.571

9. beta-D-Glucose 6-phosphate ketol-isomerase, EC 5.3.1.9
   beta-D-Glucose 6-phosphate <=> D-fructose-6-phosphate  (cytosol_0)
   Genes: Aliivibrio_sp._A26_bc70__testmultiplegenomes.RAST.CDS.2591

10. D glyceraldehyde 3 phosphate aldose ketose isomerase, EC 5.3.1.1
   Glyceraldehyde3-phosphate <=> Glycerone-phosphate  (cytosol_0)
   Genes: Aliivibrio_sp._A26_bc70__testmultiplegenomes.RAST.CDS.2686

11. 2-Phospho-D-glycerate 2,3-phosphomutase, EC 5.4.2.1, 5.4.2.11, 5.4.2.12
   2-Phospho-D-glycerate <=> 3-Phosphoglycerate  (cytosol_0)
   Genes: Aliivibrio_sp._A26_bc70__testmultiplegenomes.RAST.CDS.2691

12. Ethanol:NAD+ oxidoreductase, EC 1.1.1.1, 1.1.1.71
   NAD + Ethanol <=> NADH + H+ + Acetaldehyde  (cytosol_0)
   Genes: Aliivibrio_sp._A26_bc70__testmultiplegenomes.RAST.CDS.4199 or Aliivibrio_sp._A26_bc70__testmultiplegenomes.RAST.CDS.4202 or Aliivibrio_sp._A26_bc70__testmultiplegenomes.RAST.CDS.1936 or Aliivibrio_sp._A26_bc70__testmultiplegenomes.RAST.CDS.1749 or Aliivibrio_sp._A26_bc70__testmultiplegenomes.RAST.CDS.1662

13. Acetaldehyde:NAD+ oxidoreductase, EC 1.2.1.3, 1.2.1.5
   H2O + NAD + Acetaldehyde => NADH + Acetate + 2 H+  (cytosol_0)
   Genes: Aliivibrio_sp._A26_bc70__testmultiplegenomes.RAST.CDS.1016 or Aliivibrio_sp._A26_bc70__testmultiplegenomes.RAST.CDS.1752

14. Acetate:CoA ligase (AMP-forming), EC 6.2.1.1
   ATP + CoA + Acetate => PPi + AMP + Acetyl-CoA + H+  (cytosol_0)
   Genes: Aliivibrio_sp._A26_bc70__testmultiplegenomes.RAST.CDS.308

15. Acetaldehyde:NADP+ oxidoreductase, EC 1.2.1.3, 1.2.1.4, 1.2.1.5
   H2O + NADP + Acetaldehyde => NADPH + Acetate + 2 H+  (cytosol_0)
   Genes: Aliivibrio_sp._A26_bc70__testmultiplegenomes.RAST.CDS.2079 or Aliivibrio_sp._A26_bc70__testmultiplegenomes.RAST.CDS.2188

16. alpha-D-Glucose 1-phosphate 1,6-phosphomutase, EC 5.4.2.2, 5.4.2.5
   Glucose-1-phosphate <=> D-glucose-6-phosphate  (cytosol_0)
   Genes: Aliivibrio_sp._A26_bc70__testmultiplegenomes.RAST.CDS.2048

17. D glucose 1 epimerase, EC 5.1.3.3
   D-Glucose <=> beta-D-Glucose  (cytosol_0)
   Genes: Aliivibrio_sp._A26_bc70__testmultiplegenomes.RAST.CDS.3151

Subsystem: Glycolysis / Gluconeogenesis